L-threonine degradation II

Organism: Shewanella oneidensis MR-1
Source: SONE211586Cyc 22.5 (computationally predicted pathway/genome database)

Reaction steps:
1. L-threonine + NAD+ => L-2-amino-3-oxobutanoate + NADH + H+ (EC 1.1.1.103; THREODEHYD-RXN)
   enzyme: L-threonine 3-dehydrogenase Tdh, encoded by tdh (SO_4673); located in cytosol
2. L-2-amino-3-oxobutanoate + coenzyme A => glycine + acetyl-CoA (EC 2.3.1.29; AKBLIG-RXN)
   enzyme: 2-amino-3-ketobutyrate coenzyme A ligase Kbl, encoded by kbl (SO_4674); located in cytosol

Genes (2): tdh, kbl

Identifier: THREONINE-DEG2-PWY
Synonyms: threonine dehydrogenase pathway; TDG pathway
Pathway class: L-threonine Degradation
Evidence: computational
